Pathway: Other types of O-glycan biosynthesis - Gleimia hominis
KEGG pathway ghm00514
Organism: Gleimia hominis (Prokaryotes > Bacteria > Actinomycetota > Gleimia)
Genes are placed on KEGG's reference pathway by orthology. The organism may not use every step.
Class: Metabolism > Glycan biosynthesis and metabolism

O-linked glycosylation is the attachment of monosaccharides to the hydroxyl groups of amino acids, mostly serine and threonine, and is found in eukaryotes, archaea and bacteria. O-glycans exhibit diverse types of modifications where the innermost monosaccharide is N-acetylgalactosamine (map00512), mannose in mammals (map00515), and others (this map) including N-acetylglucosamine, fucose, glucose, galactose, mannose in yeast and arabinose in plants.

Reactions:
- Dolichyl phosphate D-mannose + [Protein]-L-serine <=> Dolichyl phosphate + G13027 (R07620, EC 2.4.1.109). Catalysed by dolichyl-phosphate-mannose-protein mannosyltransferase: CJ187_005380.
